MapMan bin: Photosynthesis > photophosphorylation > photosystem II > PS-II complex > oxygen-evolving center (OEC) extrinsic components > component OEC33/PsbO
Species: Trochodendron aralioides
Database: MapMan bin assignment (PLAZA 5.0)
Identifier: 1.1.1.2.2.1
Parent bin: Photosynthesis > photophosphorylation > photosystem II > PS-II complex > oxygen-evolving center (OEC) extrinsic components

Genes assigned to this bin (3):
- TAR376G0322
- TAR628G0179
- TAR628G1253
